# Protein biosynthesis > organelle machinery > mitochondrial ribosome biogenesis > large ribosomal subunit proteome > component mL43

Organism: Oryza sativa Japonica Group
Source: MapMan bin assignment (MapMan store resource 541)

Genes assigned to this bin (1):
- LOC9266128 (large ribosomal subunit protein mL43)

Identifier: 17.6.1.2.33
Parent bin: Protein biosynthesis > organelle machinery > mitochondrial ribosome biogenesis > large ribosomal subunit proteome
